One subsystem of EMBL GEMs Desulfoplanes formicivorans Pf12B, a genome-scale metabolic model of Desulfoplanes formicivorans Pf12B: 9 reactions and 2 genes.
The model file names no subsystems; reactions are grouped by the subsystem or pathway that their identifiers have in BiGG, VMH, KEGG or MetaCyc, so a group may be only a fragment of its pathway.

1. FASm220
   3 H+ + (S)-Methylmalonyl-CoA + 2 Nicotinamide adenine dinucleotide phosphate - reduced + Arachidic acid → CO2 + Coenzyme A + H2O + 2 Nicotinamide adenine dinucleotide phosphate + Methyl behenic acid  (cytosol)
   Genes: WP_069858296.1

2. FASm240
   3 H+ + (S)-Methylmalonyl-CoA + 2 Nicotinamide adenine dinucleotide phosphate - reduced + Methyl behenic acid → CO2 + Coenzyme A + H2O + 2 Nicotinamide adenine dinucleotide phosphate + Dimethyl lignoceric acid  (cytosol)
   Genes: WP_069858296.1

3. FASm260
   3 H+ + (S)-Methylmalonyl-CoA + 2 Nicotinamide adenine dinucleotide phosphate - reduced + Dimethyl lignoceric acid → CO2 + Coenzyme A + H2O + 2 Nicotinamide adenine dinucleotide phosphate + Tri-methyl hexacosanoate  (cytosol)
   Genes: WP_069858296.1

4. FASm280
   3 H+ + (S)-Methylmalonyl-CoA + 2 Nicotinamide adenine dinucleotide phosphate - reduced + Tri-methyl hexacosanoate → CO2 + Coenzyme A + H2O + 2 Nicotinamide adenine dinucleotide phosphate + Tetra-methyl octacosanoate  (cytosol)
   Genes: WP_069858296.1

5. PDIMAS
   2 H+ + 2 Tetra-methyl octacosanoate + Phthiocerol A → 2 H2O + Phthiocerol dimycocerosate A (Mtb)  (cytosol)

6. PREPTHS
   14 H+ + 2 Malonyl-CoA + 2 (S)-Methylmalonyl-CoA + 10 Nicotinamide adenine dinucleotide phosphate - reduced + Eicosanoyl-ACP (n-C20:0) → 2 CO2 + 4 Coenzyme A + 5 H2O + 10 Nicotinamide adenine dinucleotide phosphate + Phthiocerol precursor bound ACP  (cytosol)

7. PREPHACPH
   H2O + Phthiocerol precursor bound ACP → Acyl carrier protein + H+ + Phthiocerol precursor  (cytosol)
   Genes: WP_069858297.1

8. PHTHDLS
   H+ + Phthiocerol precursor → CO2 + Phthiodolone  (cytosol)

9. PHTHS
   S-Adenosyl-L-methionine + Nicotinamide adenine dinucleotide phosphate - reduced + Phthiodolone → S-Adenosyl-L-homocysteine + Nicotinamide adenine dinucleotide phosphate + Phthiocerol A  (cytosol)

Genes: WP_069858296.1, WP_069858297.1

Subsystem: Membrane Metabolism